Terpenoid backbone biosynthesis - Dactylosporangium vinaceum NRRL B-16297
KEGG pathway dvc00900
Organism: Dactylosporangium vinaceum NRRL B-16297 (Prokaryotes > Bacteria > Actinomycetota > Dactylosporangium)
Genes are placed on KEGG's reference pathway by orthology. The organism may not use every step.
Class: Metabolism > Metabolism of terpenoids and polyketides

[C5 isoprenoid biosynthesis, non-mevalonate pathway (module M00096, complete in this genome)]
1) D-Glyceraldehyde 3-phosphate + Pyruvate <=> 1-Deoxy-D-xylulose 5-phosphate. Pyruvate + D-Glyceraldehyde 3-phosphate <=> 1-Deoxy-D-xylulose 5-phosphate + CO2 (R05636, EC 2.2.1.7). Catalysed by 1-deoxy-D-xylulose-5-phosphate synthase: Dvina_09270.
2) 1-Deoxy-D-xylulose 5-phosphate => 2-C-Methyl-D-erythritol 4-phosphate. 2-C-Methyl-D-erythritol 4-phosphate + NADP+ <=> 1-Deoxy-D-xylulose 5-phosphate + NADPH + H+ (R05688, EC 1.1.1.267). Catalysed by 1-deoxy-D-xylulose-5-phosphate reductoisomerase: Dvina_08470.
3) 2-C-Methyl-D-erythritol 4-phosphate => 4-(Cytidine 5'-diphospho)-2-C-methyl-D-erythritol. 2-C-Methyl-D-erythritol 4-phosphate + CTP <=> 4-(Cytidine 5'-diphospho)-2-C-methyl-D-erythritol + Diphosphate (R05633, EC 2.7.7.60). Catalysed by 2-C-methyl-D-erythritol 4-phosphate cytidylyltransferase: Dvina_01275.
4) 4-(Cytidine 5'-diphospho)-2-C-methyl-D-erythritol => 2-Phospho-4-(cytidine 5'-diphospho)-2-C-methyl-D-erythritol. 4-(Cytidine 5'-diphospho)-2-C-methyl-D-erythritol + ATP <=> 2-Phospho-4-(cytidine 5'-diphospho)-2-C-methyl-D-erythritol + ADP (R05634, EC 2.7.1.148). Catalysed by 4-diphosphocytidyl-2-C-methyl-D-erythritol kinase: Dvina_04520.
5) 2-Phospho-4-(cytidine 5'-diphospho)-2-C-methyl-D-erythritol => 2-C-Methyl-D-erythritol 2,4-cyclodiphosphate. 2-Phospho-4-(cytidine 5'-diphospho)-2-C-methyl-D-erythritol <=> 2-C-Methyl-D-erythritol 2,4-cyclodiphosphate + CMP (R05637, EC 4.6.1.12). Catalysed by 2-C-methyl-D-erythritol 2,4-cyclodiphosphate synthase: Dvina_01285.
6) 2-C-Methyl-D-erythritol 2,4-cyclodiphosphate => 1-Hydroxy-2-methyl-2-butenyl 4-diphosphate. 2-C-Methyl-D-erythritol 2,4-cyclodiphosphate + 2 Reduced ferredoxin <=> 1-Hydroxy-2-methyl-2-butenyl 4-diphosphate + H2O + 2 Oxidized ferredoxin (R08689, EC 1.17.7.1). Catalysed by (E)-4-hydroxy-3-methylbut-2-enyl-diphosphate synthase: ispG (Dvina_08480). Alternatively: 1-Hydroxy-2-methyl-2-butenyl 4-diphosphate + H2O + Oxidized flavodoxin <=> 2-C-Methyl-D-erythritol 2,4-cyclodiphosphate + Reduced flavodoxin (R10859, EC 1.17.7.3). Catalysed by (E)-4-hydroxy-3-methylbut-2-enyl-diphosphate synthase: ispG.
7) 1-Hydroxy-2-methyl-2-butenyl 4-diphosphate => Isopentenyl diphosphate. 1-Hydroxy-2-methyl-2-butenyl 4-diphosphate + 2 Reduced ferredoxin + 2 H+ <=> Isopentenyl diphosphate + 2 Oxidized ferredoxin + H2O (R05884, EC 1.17.7.4). Catalysed by 4-hydroxy-3-methylbut-2-en-1-yl diphosphate reductase: Dvina_05030, Dvina_19270, ispH (Dvina_35870).
8) Isopentenyl diphosphate <=> Dimethylallyl diphosphate (R01123, EC 5.3.3.2). Catalysed by isopentenyl-diphosphate Delta-isomerase: idi (Dvina_53035).

[C10-C20 isoprenoid biosynthesis, bacteria (module M00364, complete in this genome)]
1) Dimethylallyl diphosphate + Isopentenyl diphosphate => Geranyl diphosphate. Dimethylallyl diphosphate + Isopentenyl diphosphate <=> Diphosphate + Geranyl diphosphate (R01658, EC 2.5.1.1). Catalysed by geranylgeranyl diphosphate synthase, type I: Dvina_35875, Dvina_44390, Dvina_46240.
2) Geranyl diphosphate + Isopentenyl diphosphate => trans,trans-Farnesyl diphosphate. Geranyl diphosphate + Isopentenyl diphosphate <=> Diphosphate + trans,trans-Farnesyl diphosphate (R02003, EC 2.5.1.10). Catalysed by geranylgeranyl diphosphate synthase, type I: Dvina_35875, Dvina_44390, Dvina_46240.
3) trans,trans-Farnesyl diphosphate + Isopentenyl diphosphate => Geranylgeranyl diphosphate. trans,trans-Farnesyl diphosphate + Isopentenyl diphosphate <=> Diphosphate + Geranylgeranyl diphosphate (R02061, EC 2.5.1.29). Catalysed by geranylgeranyl diphosphate synthase, type I: Dvina_35875, Dvina_44390, Dvina_46240.

[Further reactions]
  Acetyl-CoA <=> Acetoacetyl-CoA. 2 Acetyl-CoA <=> CoA + Acetoacetyl-CoA (R00238, EC 2.3.1.9). Catalysed by acetyl-CoA C-acetyltransferase: Dvina_07615, Dvina_14570, Dvina_14575, Dvina_21465, Dvina_27635, Dvina_49060, Dvina_52350.
  trans-Anhydromevalonate 5-phosphate => Isopentenyl phosphate. trans-Anhydromevalonate 5-phosphate <=> Isopentenyl phosphate + CO2 (R12895, EC 4.1.1.126). Catalysed by flavin prenyltransferase: Dvina_00730.
  Geranyl diphosphate + Isopentenyl diphosphate => 2-cis,6-trans-Farnesyl diphosphate. Geranyl diphosphate + Isopentenyl diphosphate <=> 2-cis,6-trans-Farnesyl diphosphate + Diphosphate (R08528, EC 2.5.1.68). Catalysed by short-chain Z-isoprenyl diphosphate synthase: Dvina_04940.
  2-cis,6-trans-Farnesyl diphosphate => trans,polycis-Polyprenyl diphosphate. 2-cis,6-trans-Farnesyl diphosphate + n Isopentenyl diphosphate <=> n Diphosphate + trans,polycis-Polyprenyl diphosphate (R09731, EC 2.5.1.88). Catalysed by trans,polycis-polyprenyl diphosphate synthase: Dvina_46555.
  1-Hydroxy-2-methyl-2-butenyl 4-diphosphate => Dimethylallyl diphosphate. Dimethylallyl diphosphate + 2 Oxidized ferredoxin + H2O <=> 1-Hydroxy-2-methyl-2-butenyl 4-diphosphate + 2 Reduced ferredoxin + 2 H+ (R08210, EC 1.17.7.4). Catalysed by 4-hydroxy-3-methylbut-2-en-1-yl diphosphate reductase: Dvina_05030, Dvina_19270, ispH.

[Modules complete in this genome]
  C10-C20 isoprenoid biosynthesis, bacteria (M00364)
  C10-C20 isoprenoid biosynthesis, archaea (M00365)
  C5 isoprenoid biosynthesis, non-mevalonate pathway (M00096)
